Organism: Jatrophihabitans endophyticus. Proteins placed by automatic annotation (unreviewed entries).

Sub-pathway: L-tryptophan from chorismate
Step 1 of 5: anthranilate synthase (EC 4.1.3.27). Genes: trpE (SAMN05443575_2434, A0A1M5LH61)
  chorismate + L-glutamine = anthranilate + pyruvate + L-glutamate + H(+) [RHEA:21732]
Step 2 of 5: anthranilate phosphoribosyltransferase (EC 2.4.2.18). Genes: trpD (SAMN05443575_2333, A0A1M5L2Z7)
  N-(5-phospho-beta-D-ribosyl)anthranilate + diphosphate = 5-phospho-alpha-D-ribose 1-diphosphate + anthranilate [RHEA:11768]
Step 4 of 5: indole-3-glycerol-phosphate synthase (EC 4.1.1.48). Genes: trpC (SAMN05443575_2436, A0A1M5LFQ2)
  1-(2-carboxyphenylamino)-1-deoxy-D-ribulose 5-phosphate + H(+) = (1S,2R)-1-C-(indol-3-yl)glycerol 3-phosphate + CO2 + H2O [RHEA:23476]
Step 5 of 5: tryptophan synthase (EC 4.2.1.20). Genes: trpA (SAMN05443575_2439, A0A1M5LFZ1), trpB (SAMN05443575_2438, A0A1M5LHN3)
  (1S,2R)-1-C-(indol-3-yl)glycerol 3-phosphate + L-serine = D-glyceraldehyde 3-phosphate + L-tryptophan + H2O [RHEA:10532]

Pathway: L-tryptophan biosynthesis (amino-acid biosynthesis) in Jatrophihabitans endophyticus.
